LPS core biosynthesis in Paracoccus sigandri

Class: Bacterial outer membrane biogenesis. Proteins placed by automatic annotation (unreviewed entries).

Member: lipid IVA 3-deoxy-D-manno-octulosonic acid transferase (EC 2.4.99.12). Genes: D3P05_11545 (A0A419A629), D3P05_04700 (A0A419AA80)
  lipid IVA (E. coli) + CMP-3-deoxy-beta-D-manno-octulosonate = alpha-Kdo-(2->6)-lipid IVA (E. coli) + CMP + H(+) [RHEA:28066]
